Protein modification > lipidation > N-terminal myristoylation
Physcomitrium patens, MapMan bin assignment (PLAZA 5.0)

Identifier: 18.3.1
Parent bin: Protein modification > lipidation
Child terms with annotated genes: Protein modification > lipidation > N-terminal myristoylation > N-myristoyltransferase (3)

Protein modification > lipidation > N-terminal myristoylation > N-myristoyltransferase (3):
LOC112290474, LOC112280325, Pp3c13_1300
